Organism: Lactuca sativa
Source: MapMan bin assignment (PLAZA 5.0)

Genes assigned to this bin (4):
Lsat_1_v5_gn_5_99821, Lsat_1_v5_gn_7_43121, Lsat_1_v5_gn_8_12440, Lsat_1_v5_gn_8_94641

MapMan bin: Vesicle trafficking > post-Golgi trafficking > target membrane fusion > membrane fusion complexes > Qa-type SNARE components > SYP3-group component
Identifier: 22.3.5.1.1.3
Parent bin: Vesicle trafficking > post-Golgi trafficking > target membrane fusion > membrane fusion complexes > Qa-type SNARE components
